UDP-N-acetyl-alpha-D-glucosamine biosynthesis in Amylolactobacillus amylophilus DSM 20533 = JCM 1125

Class: Nucleotide-sugar biosynthesis. Proteins placed by automatic annotation (unreviewed entries).

Sub-pathway: UDP-N-acetyl-alpha-D-glucosamine from N-acetyl-alpha-D-glucosamine 1-phosphate
Step 1 of 1: UDP-N-acetylglucosamine diphosphorylase (EC 2.7.7.23); glucosamine-1-phosphate N-acetyltransferase (EC 2.3.1.157). Genes: glmU (FD40_GL001074, A0A0R1YIH1)
  N-acetyl-alpha-D-glucosamine 1-phosphate + UTP + H(+) = UDP-N-acetyl-alpha-D-glucosamine + diphosphate [RHEA:13509]
  alpha-D-glucosamine 1-phosphate + acetyl-CoA = N-acetyl-alpha-D-glucosamine 1-phosphate + CoA + H(+) [RHEA:13725]

Not placed at a step:
Other members. Genes: glmU (LA20533_02705, A0A1L6XBB6)
